Organism: Homo sapiens
Evidence: text mining, prediction, high-throughput screens or automatic expansion of pathway diagrams; not curated as such by hand

Text-mined or predicted regulation:
- Transcription factors without a cited paper, each regulates transcription of [this gene product]: CTCF, EGR1, ESR1, FOS, FOXA1, HNF4A, TAL1, ZNF263 [PAZAR, DoRothEA confidence D]; RAD21 [ENCODE-proximal]; TFAP2C [HOCOMOCO, PAZAR, DoRothEA confidence C]

Intercellular roles and location: intracellular, plasma membrane transmembrane, transmembrane, transmembrane predicted

Target: TMEM92
Identifier: Q6UXU6
Protein name: Transmembrane protein 92